Pathway: Sulfur metabolism - Roseinatronobacter bogoriensis subsp. barguzinensis
KEGG pathway rbg00920
Organism: Roseinatronobacter bogoriensis subsp. barguzinensis (Prokaryotes > Bacteria > Alphaproteobacteria > Roseinatronobacter)
Projected from a reference pathway through KEGG orthologs, so not all of it need apply to this organism.
Class: Metabolism > Energy metabolism

## Cysteine biosynthesis, serine => cysteine (module M00021, complete in this genome)
1) L-Serine => O-Acetyl-L-serine. L-Serine + Acetyl-CoA <=> O-Acetyl-L-serine + CoA (R00586, EC 2.3.1.30). Catalysed by serine O-acetyltransferase: cysE (BG454_12660).
2) O-Acetyl-L-serine + Hydrogen sulfide => L-Cysteine. O-Acetyl-L-serine + Hydrogen sulfide <=> L-Cysteine + Acetate (R00897, EC 2.5.1.47). Catalysed by cysteine synthase: BG454_10555.

## Assimilatory sulfate reduction, sulfate => H2S (module M00176, partly present)
1) Sulfate <=> Adenylyl sulfate. ATP + Sulfate <=> Diphosphate + Adenylyl sulfate (R00529, EC 2.7.7.4). Catalysed by bifunctional enzyme CysN/CysC: BG454_08040; sulfate adenylyltransferase subunit 2: BG454_08045.
2) Adenylyl sulfate => 3'-Phosphoadenylyl sulfate. ATP + Adenylyl sulfate <=> ADP + 3'-Phosphoadenylyl sulfate (R00509, EC 2.7.1.25). Catalysed by bifunctional enzyme CysN/CysC: BG454_08040.
3) 3'-Phosphoadenylyl sulfate => Sulfite. Thioredoxin + 3'-Phosphoadenylyl sulfate <=> Thioredoxin disulfide + Sulfite + Adenosine 3',5'-bisphosphate (R02021, EC 1.8.4.8). Catalysed by phosphoadenosine phosphosulfate reductase: BG454_13230.
4) Sulfite <=> Hydrogen sulfide. Hydrogen sulfide + 3 NADP+ + 3 H2O <=> Sulfite + 3 NADPH + 3 H+ (R00858, EC 1.8.1.2). Catalysed by sulfite reductase (NADPH) hemoprotein beta-component: BG454_13235.

## Dimethylsulfoniopropionate (DMSP) degradation, demethylation pathway, DMSP => methanethiol (module M00990, partly present)
1) S,S-Dimethyl-beta-propiothetin => 3-(Methylthio)propanoate. Reaction R10333. No gene is listed for this step.
2) 3-(Methylthio)propanoate => 3-(Methylthio)propanoyl-CoA. ATP + 3-(Methylthio)propanoate + CoA <=> AMP + Diphosphate + 3-(Methylthio)propanoyl-CoA (R10820, EC 6.2.1.44). Catalysed by 3-(methylthio)propionyl---CoA ligase: BG454_14550.
3) 3-(Methylthio)propanoyl-CoA => 3-(Methylthio)acryloyl-CoA. 3-(Methylthio)propanoyl-CoA + Acceptor <=> 3-(Methylthio)acryloyl-CoA + Reduced acceptor (R11130, EC 1.3.99.41). Catalysed by 3-(methylsulfanyl)propanoyl-CoA dehydrogenase: BG454_14585, BG454_08705.
4) 3-(Methylthio)acryloyl-CoA => Methanethiol + Acetaldehyde. 3-(Methylthio)acryloyl-CoA + 2 H2O <=> Acetaldehyde + Methanethiol + CoA + CO2 (R10936, EC 4.2.1.155). Catalysed by (methylthio)acryloyl-CoA hydratase: BG454_07465.

## Further reactions
  Thiosulfate => Sulfate. Thiosulfate + 5 H2O + 8 Ferricytochrome c <=> 2 Sulfate + 8 Ferrocytochrome c + 10 H+ (R10151). Catalysed by L-cysteine S-thiosulfotransferase: soxA (BG454_05035); L-cysteine S-thiosulfotransferase: soxX (BG454_05050); S-sulfosulfanyl-L-cysteine sulfohydrolase: soxB (BG454_05030); sulfane dehydrogenase subunit SoxC: soxC (BG454_05025); sulfur-oxidizing protein SoxY: soxY (BG454_05045); sulfur-oxidizing protein SoxZ: soxZ (BG454_05040); S-disulfanyl-L-cysteine oxidoreductase SoxD: BG454_05020.
  Hydrogen sulfide => Sulfur. Hydrogen sulfide + 2 Ferricytochrome c <=> Sulfur + 2 Ferrocytochrome c + 2 H+ (R09499, EC 1.8.2.3). Catalysed by sulfide dehydrogenase [flavocytochrome c] flavoprotein chain: BG454_05010.
  S,S-Dimethyl-beta-propiothetin <=> Dimethyl sulfide + Acrylic acid (R02574, EC 4.4.1.3). Catalysed by dimethylpropiothetin dethiomethylase: BG454_06175.
  3'-Phosphoadenylyl sulfate => Adenylyl sulfate. 3'-Phosphoadenylyl sulfate + H2O <=> Adenylyl sulfate + Orthophosphate (R00508, EC 3.1.3.7). Catalysed by 3'(2'), 5'-bisphosphate nucleotidase: cysQ (BG454_10635).
  O-Succinyl-L-homoserine + Hydrogen sulfide => Succinate + L-Homocysteine. O-Succinyl-L-homoserine + Hydrogen sulfide <=> L-Homocysteine + Succinate (R01288, EC 2.5.1.-). Catalysed by O-succinylhomoserine sulfhydrylase: metZ (BG454_08375).
  Hydrogen sulfide => Polysulfide. n Hydrogen sulfide + n Quinone <=> Polysulfide + n Hydroquinone (R10152, EC 1.8.5.4). Catalysed by sulfide:quinone oxidoreductase: BG454_10075.
  Sulfite => Sulfate. Sulfite + Quinone + H2O <=> Sulfate + Hydroquinone (R11487, EC 1.8.5.6). Catalysed by sulfite dehydrogenase (quinone) subunit SoeA: BG454_17320; sulfite dehydrogenase (quinone) subunit SoeB: BG454_17315; sulfite dehydrogenase (quinone) subunit SoeC: BG454_17310.
  Methanethiol => Dimethyl sulfide. S-Adenosyl-L-methionine + Methanethiol <=> S-Adenosyl-L-homocysteine + Dimethyl sulfide (R11546, EC 2.1.1.334). Catalysed by methanethiol S-methyltransferase: BG454_15320.
  Thiosulfate => Sulfite. Thiosulfate + Cyanide ion <=> Sulfite + Thiocyanate (R01931, EC 2.8.1.1). Catalysed by thiosulfate/3-mercaptopyruvate sulfurtransferase: BG454_12260, BG454_14305, BG454_06960.
  L-Homoserine => O-Succinyl-L-homoserine. Succinyl-CoA + L-Homoserine <=> CoA + O-Succinyl-L-homoserine (R01777, EC 2.3.1.46). Catalysed by homoserine O-succinyltransferase/O-acetyltransferase: BG454_09475.

## Modules complete in this genome
  Cysteine biosynthesis, serine => cysteine (M00021)
  Sulfur oxidation, SOX system, thiosulfate => sulfate (M00595)
